L-valine biosynthesis in Burkholderia mallei ATCC 23344

Class: Amino-acid biosynthesis. Proteins placed by automatic annotation (unreviewed entries).

Sub-pathway: L-valine from pyruvate
Step 1 of 4: acetolactate synthase (EC 2.2.1.6). Genes: ilvN (BMA1847, A0A0H2WKG8), ilvB (BMA1848, A0A0H2WKN2)
  2 pyruvate + H(+) = (2S)-2-acetolactate + CO2 [RHEA:25249]
Step 4 of 4: branched-chain-amino-acid transaminase (EC 2.6.1.42). Genes: ilvE (BMA0293, A0A0H2WHR9)
  L-leucine + 2-oxoglutarate = 4-methyl-2-oxopentanoate + L-glutamate [RHEA:18321]
  L-valine + 2-oxoglutarate = 3-methyl-2-oxobutanoate + L-glutamate [RHEA:24813]
  L-isoleucine + 2-oxoglutarate = (S)-3-methyl-2-oxopentanoate + L-glutamate [RHEA:24801]

Not placed at a step:
Other members. Genes: BMAA1453 (A0A0H2WCN2)
